One subsystem of EMBL GEMs Cellvibrio mixtus subsp mixtus J3 8, a genome-scale metabolic model of Cellvibrio mixtus subsp mixtus J3 8: 4 reactions and 5 genes.
The model file names no subsystems; reactions are grouped by the subsystem or pathway that their identifiers have in BiGG, VMH, KEGG or MetaCyc, so a group may be only a fragment of its pathway.

1. Glycerol-3-phosphate dehydrogenase (FAD), EC 1.1.99.5
   FAD + Glycerol 3-phosphate → Dihydroxyacetone phosphate + FADH2  (cytosol)
   Genes: WP_039912620.1 or WP_039913465.1

2. Gamma-hydroxybutyrate dehydrogenase (NADPH), EC 1.1.1.-, 1.1.1.
   H+ + NADPH + Succinic semialdehyde ⇌ Gamma-hydroxybutyrate + NADP+  (cytosol)
   Genes: WP_039913098.1

3. Inositol 2-dehydrogenase, EC 1.1.1.18
   Myo-Inositol + NAD+ → H+ + NADH + 2-Inosose  (cytosol)
   Genes: WP_039914089.1 or WP_039916834.1

4. 3-oxoacid CoA-transferase (Succinyl-CoA: acetoacetate), EC 2.8.3.5
   Acetoacetate + Succinyl-CoA → Acetoacetyl-CoA + Succinate  (cytosol)

Genes: WP_039912620.1, WP_039913465.1, WP_039913098.1, WP_039914089.1, WP_039916834.1

Subsystem: Central Metabolism